Organism: Gordonia oryzae. Proteins placed by automatic annotation (unreviewed entries).

Sub-pathway: pyridoxal 5'-phosphate from pyridoxine 5'-phosphate
Step 1 of 1: pyridoxal 5'-phosphate synthase (EC 1.4.3.5). Genes: pdxH (EF294_11565, A0A3N4GAT5)
  pyridoxine 5'-phosphate + O2 = pyridoxal 5'-phosphate + H2O2 [RHEA:15149]
  pyridoxamine 5'-phosphate + O2 + H2O = pyridoxal 5'-phosphate + H2O2 + NH4(+) [RHEA:15817]

Pathway: pyridoxal 5'-phosphate salvage (cofactor metabolism) in Gordonia oryzae.
